Organism: Saccharum spontaneum
Source: MapMan bin assignment (PLAZA 5.0)

RDNA chromatin factor (6):
Sspon.01G0019170-1A Sspon.01G0019170-2B Sspon.01G0019170-3C Sspon.01G0019170-4D Sspon.06G0009700-1A Sspon.06G0009700-2B

RDNA transcriptional regulator (3):
Sspon.07G0018280-1A, Sspon.07G0018270-1A, Sspon.07G0016580-1A

RDNA transcriptional regulator (3):
Sspon.02G0013380-1A, Sspon.02G0013380-2B, Sspon.02G0013380-3C

MapMan bin: Protein biosynthesis > ribosome biogenesis > rRNA biosynthesis > rRNA transcription
Identifier: 17.1.1.1
Parent bin: Protein biosynthesis > ribosome biogenesis > rRNA biosynthesis
Child terms with annotated genes: Protein biosynthesis > ribosome biogenesis > rRNA biosynthesis > rRNA transcription > rDNA chromatin transcription factor (NCL) (6); Protein biosynthesis > ribosome biogenesis > rRNA biosynthesis > rRNA transcription > rDNA transcriptional regulator (NOF1) (3); Protein biosynthesis > ribosome biogenesis > rRNA biosynthesis > rRNA transcription > rDNA transcriptional regulator (MAS2) (3)
